Chlorocyclohexane and chlorobenzene degradation - Roseibium aggregatum
KEGG pathway ragg00361
Organism: Roseibium aggregatum (Prokaryotes > Bacteria > Alphaproteobacteria > Roseibium)
Projected from a reference pathway through KEGG orthologs, so not all of it need apply to this organism.
Class: Metabolism > Xenobiotics biodegradation and metabolism

Reactions:
* 2,5-Dichloro-carboxymethylenebut-2-en-4-olide => 2,5-Dichloro-4-oxohex-2-enedioate. 2,5-Dichloro-carboxymethylenebut-2-en-4-olide + H2O <=> 2,5-Dichloro-4-oxohex-2-enedioate (R06835, EC 3.1.1.45). Catalysed by carboxymethylenebutenolidase: yghX (QUB73_22595).
* Chloroacetic acid => Glycolate. Chloroacetic acid + H2O <=> Glycolate + Hydrochloric acid (R05287, EC 3.8.1.2, 3.8.1.3). Catalysed by 2-haloacid dehalogenase: QUB73_12200; haloacetate dehalogenase: QUB73_23450.
* cis-2-Chloro-4-carboxymethylenebut-2-en-1,4-olide => 2-Chloromaleylacetate. cis-2-Chloro-4-carboxymethylenebut-2-en-1,4-olide + H2O <=> 2-Chloromaleylacetate (R05511, EC 3.1.1.45). Catalysed by carboxymethylenebutenolidase: yghX.
* trans-4-Carboxymethylenebut-2-en-4-olide => 2-Maleylacetate. trans-4-Carboxymethylenebut-2-en-4-olide + H2O <=> 2-Maleylacetate (R06838, EC 3.1.1.45). Catalysed by carboxymethylenebutenolidase: yghX.
* cis-4-Carboxymethylenebut-2-en-4-olide => 2-Maleylacetate. cis-4-Carboxymethylenebut-2-en-4-olide + H2O <=> 2-Maleylacetate (R03893, EC 3.1.1.45). Catalysed by carboxymethylenebutenolidase: yghX.
* Protoanemonin => cis-Acetylacrylate. Protoanemonin + H2O <=> cis-Acetylacrylate (R05510, EC 3.1.1.45). Catalysed by carboxymethylenebutenolidase: yghX.
* 2,3,5-Trichlorodienelactone => 2,3,5-Trichloromaleylacetate. 2,3,5-Trichlorodienelactone + H2O <=> 2,3,5-Trichloromaleylacetate (R09136, EC 3.1.1.45). Catalysed by carboxymethylenebutenolidase: yghX.
